Organism: Salix purpurea
Source: PlantRegMap (part 2 of 2)
Method: promoter scan with the factor's binding motif, no further support

Genes with the motif in their promoter, continued:
SapurV1A.0022s0660, SapurV1A.0006s0090, SapurV1A.0091s0120, SapurV1A.1266s0100, SapurV1A.0108s0200, SapurV1A.0002s0130, SapurV1A.0931s0040, SapurV1A.0027s0900, SapurV1A.0186s0060, SapurV1A.0517s0160, SapurV1A.0488s0170, SapurV1A.0279s0240, SapurV1A.5409s0010, SapurV1A.0197s0220, SapurV1A.3775s0010, SapurV1A.0476s0020, SapurV1A.0710s0020, SapurV1A.5545s0010, SapurV1A.0198s0010, SapurV1A.0255s0200, SapurV1A.0534s0010, SapurV1A.1445s0040, SapurV1A.1583s0010, SapurV1A.5107s0020, SapurV1A.0271s0190,
SapurV1A.0188s0240, SapurV1A.0277s0040, SapurV1A.0690s0100, SapurV1A.2081s0010, SapurV1A.3497s0010, SapurV1A.1105s0050, SapurV1A.0275s0170, SapurV1A.0082s0290, SapurV1A.4319s0010, SapurV1A.1573s0050, SapurV1A.0430s0050, SapurV1A.1518s0030, SapurV1A.0177s0330, SapurV1A.3728s0010, SapurV1A.0801s0160, SapurV1A.0189s0130, SapurV1A.1444s0010, SapurV1A.0007s0810, SapurV1A.0018s0820, SapurV1A.0005s0160, SapurV1A.0012s0110, SapurV1A.4300s0010, SapurV1A.2173s0020, SapurV1A.0204s0210, SapurV1A.0776s0150,
SapurV1A.0111s0310, SapurV1A.0135s0290, SapurV1A.0048s0660, SapurV1A.0045s0620, SapurV1A.0128s0380, SapurV1A.0149s0420, SapurV1A.0089s0610, SapurV1A.0519s0130, SapurV1A.0186s0120, SapurV1A.0770s0090, SapurV1A.0055s0300, SapurV1A.0477s0150, SapurV1A.0144s0060, SapurV1A.0058s0220, SapurV1A.0070s0780, SapurV1A.0243s0070, SapurV1A.0419s0330, SapurV1A.0333s0280, SapurV1A.0063s0380, SapurV1A.1030s0020, SapurV1A.1378s0040, SapurV1A.1482s0030, SapurV1A.0522s0050, SapurV1A.0741s0080, SapurV1A.1031s0080,
SapurV1A.0172s0180, SapurV1A.0048s0520, SapurV1A.0155s0390, SapurV1A.0484s0130, SapurV1A.0147s0330, SapurV1A.0013s0010, SapurV1A.0165s0230, SapurV1A.0401s0190, SapurV1A.0163s0200, SapurV1A.0041s0090, SapurV1A.0072s0620, SapurV1A.2128s0020, SapurV1A.0070s0800, SapurV1A.1167s0050, SapurV1A.0189s0320, SapurV1A.0204s0070, SapurV1A.0087s0170, SapurV1A.1366s0010, SapurV1A.0013s0270, SapurV1A.0016s1140, SapurV1A.0784s0060, SapurV1A.1671s0020, SapurV1A.0731s0120, SapurV1A.1150s0180, SapurV1A.0043s0590,
SapurV1A.0422s0120, SapurV1A.0366s0120, SapurV1A.5380s0010, SapurV1A.0212s0030, SapurV1A.0114s0220, SapurV1A.1739s0050, SapurV1A.0043s0130, SapurV1A.0595s0150, SapurV1A.1836s0100, SapurV1A.0030s0040, SapurV1A.0689s0040, SapurV1A.0072s0240, SapurV1A.0055s0120, SapurV1A.2403s0020, SapurV1A.1107s0030, SapurV1A.0449s0160, SapurV1A.0726s0080, SapurV1A.1304s0030, SapurV1A.0811s0020, SapurV1A.0484s0140, SapurV1A.0629s0120, SapurV1A.1182s0010, SapurV1A.0486s0130, SapurV1A.0426s0030, SapurV1A.0578s0150,
SapurV1A.0516s0180, SapurV1A.0362s0180, SapurV1A.0856s0090, SapurV1A.0328s0030, SapurV1A.1767s0030, SapurV1A.0482s0170, SapurV1A.0038s0050, SapurV1A.1506s0020, SapurV1A.0080s0380, SapurV1A.2934s0020, SapurV1A.0010s0560, SapurV1A.0486s0080, SapurV1A.3052s0020, SapurV1A.0836s0010, SapurV1A.0019s0030, SapurV1A.2968s0010, SapurV1A.0468s0130, SapurV1A.0260s0010, SapurV1A.0525s0180, SapurV1A.0845s0010, SapurV1A.0603s0030, SapurV1A.2662s0020, SapurV1A.0894s0110, SapurV1A.1596s0060, SapurV1A.3640s0010,
SapurV1A.0754s0050, SapurV1A.1624s0040, SapurV1A.0435s0150, SapurV1A.0869s0080, SapurV1A.0091s0380, SapurV1A.0207s0040, SapurV1A.1959s0020, SapurV1A.0308s0180, SapurV1A.0348s0220, SapurV1A.0263s0190, SapurV1A.0010s0210, SapurV1A.0250s0260, SapurV1A.0006s0280, SapurV1A.0200s0350, SapurV1A.0233s0420, SapurV1A.3328s0020, SapurV1A.1221s0040, SapurV1A.5421s0010, SapurV1A.0039s0030, SapurV1A.0016s0070, SapurV1A.0014s0220, SapurV1A.1820s0050, SapurV1A.0395s0050, SapurV1A.0805s0150, SapurV1A.0412s0200,
SapurV1A.2009s0050, SapurV1A.0368s0360, SapurV1A.0233s0030, SapurV1A.0377s0150, SapurV1A.3209s0020, SapurV1A.1086s0120, SapurV1A.0620s0040, SapurV1A.0609s0180, SapurV1A.0289s0220, SapurV1A.0050s0500, SapurV1A.0013s0990, SapurV1A.0047s0060, SapurV1A.0139s0380, SapurV1A.1310s0040, SapurV1A.1046s0030, SapurV1A.0784s0080, SapurV1A.1730s0060, SapurV1A.0050s0150, SapurV1A.1205s0030, SapurV1A.0169s0240, SapurV1A.0263s0070, SapurV1A.0052s0690, SapurV1A.0219s0100, SapurV1A.0956s0010, SapurV1A.1197s0090,
SapurV1A.1469s0080, SapurV1A.0918s0210, SapurV1A.0766s0210, SapurV1A.0072s0070, SapurV1A.1982s0020, SapurV1A.0643s0030, SapurV1A.0150s0020, SapurV1A.0061s0610, SapurV1A.0020s0360, SapurV1A.0662s0020, SapurV1A.4200s0010, SapurV1A.3385s0010, SapurV1A.0920s0110, SapurV1A.0129s0320, SapurV1A.1131s0040, SapurV1A.2249s0020, SapurV1A.0098s0260, SapurV1A.0200s0380, SapurV1A.1158s0050, SapurV1A.0797s0120, SapurV1A.0181s0200, SapurV1A.0002s1190, SapurV1A.0909s0020, SapurV1A.0266s0290, SapurV1A.0828s0060,
SapurV1A.0922s0030, SapurV1A.0085s0220, SapurV1A.1255s0110, SapurV1A.0190s0220, SapurV1A.1165s0030, SapurV1A.1506s0080, SapurV1A.1194s0040, SapurV1A.0042s0650, SapurV1A.0200s0210, SapurV1A.0695s0020, SapurV1A.0263s0330, SapurV1A.0411s0310, SapurV1A.0140s0340, SapurV1A.0086s0020, SapurV1A.0056s0770, SapurV1A.0002s0270, SapurV1A.0003s0530, SapurV1A.1153s0020, SapurV1A.0026s0340, SapurV1A.0237s0140, SapurV1A.0482s0140, SapurV1A.4499s0020, SapurV1A.0096s0280, SapurV1A.0806s0150, SapurV1A.0051s0150,
SapurV1A.0086s0510, SapurV1A.0037s0030, SapurV1A.0941s0010, SapurV1A.0132s0020, SapurV1A.0810s0080, SapurV1A.0561s0260, SapurV1A.0022s0640, SapurV1A.0050s0160, SapurV1A.0240s0070, SapurV1A.0001s2810, SapurV1A.0266s0540, SapurV1A.6089s0010, SapurV1A.0098s0110, SapurV1A.3707s0010, SapurV1A.0002s0440, SapurV1A.0342s0020, SapurV1A.0706s0040, SapurV1A.0038s0060, SapurV1A.0081s0640, SapurV1A.0006s1170, SapurV1A.0726s0090, SapurV1A.0582s0060, SapurV1A.0327s0100, SapurV1A.0566s0120, SapurV1A.0036s0190,
SapurV1A.0053s0200, SapurV1A.0009s0200, SapurV1A.1289s0030, SapurV1A.0414s0010, SapurV1A.0080s0310, SapurV1A.0151s0360, SapurV1A.0474s0160, SapurV1A.0201s0220, SapurV1A.0115s0460, SapurV1A.0752s0130, SapurV1A.1318s0030, SapurV1A.0998s0030, SapurV1A.2516s0030, SapurV1A.0011s0270, SapurV1A.1991s0040, SapurV1A.0536s0040, SapurV1A.1939s0030, SapurV1A.0452s0250, SapurV1A.0067s0140, SapurV1A.0188s0020, SapurV1A.0021s0550, SapurV1A.1154s0020, SapurV1A.1135s0010, SapurV1A.3314s0020, SapurV1A.0660s0040,
SapurV1A.0003s0350, SapurV1A.2815s0010, SapurV1A.0364s0320, SapurV1A.0115s0490, SapurV1A.0367s0150, SapurV1A.0019s1140, SapurV1A.1389s0070, SapurV1A.0013s0280, SapurV1A.0180s0480, SapurV1A.0356s0200, SapurV1A.0208s0230, SapurV1A.3309s0020, SapurV1A.2613s0020, SapurV1A.2694s0020, SapurV1A.0594s0160, SapurV1A.0896s0090, SapurV1A.0058s0630, SapurV1A.0435s0020, SapurV1A.3228s0010, SapurV1A.0492s0110, SapurV1A.0105s0290, SapurV1A.0122s0010, SapurV1A.2407s0010, SapurV1A.0406s0060, SapurV1A.0227s0290,
SapurV1A.0442s0050, SapurV1A.7965s0010, SapurV1A.0134s0060, SapurV1A.0057s0620, SapurV1A.1752s0040, SapurV1A.1836s0030, SapurV1A.1505s0020, SapurV1A.0144s0190, SapurV1A.0659s0130, SapurV1A.0852s0030, SapurV1A.0249s0040, SapurV1A.0085s0040, SapurV1A.1496s0020, SapurV1A.0114s0250, SapurV1A.7167s0010, SapurV1A.0671s0090, SapurV1A.0307s0030, SapurV1A.0534s0260, SapurV1A.0093s0040, SapurV1A.0276s0120, SapurV1A.0041s0220, SapurV1A.3352s0020, SapurV1A.1888s0030, SapurV1A.0407s0120, SapurV1A.0081s0700,
SapurV1A.1026s0120, SapurV1A.1028s0030, SapurV1A.4115s0010, SapurV1A.1416s0020, SapurV1A.0033s0120, SapurV1A.1095s0010, SapurV1A.0256s0250, SapurV1A.1553s0020, SapurV1A.0494s0100, SapurV1A.0171s0430, SapurV1A.0007s0060, SapurV1A.1196s0070, SapurV1A.0077s0320, SapurV1A.0171s0350, SapurV1A.0013s0340, SapurV1A.0516s0100, SapurV1A.0167s0440, SapurV1A.2548s0020, SapurV1A.0218s0240, SapurV1A.5118s0010, SapurV1A.0123s0160, SapurV1A.0098s0510, SapurV1A.6694s0010, SapurV1A.0002s0180, SapurV1A.2568s0010,
SapurV1A.0005s1260, SapurV1A.1244s0060, SapurV1A.0023s0040, SapurV1A.0358s0080, SapurV1A.1631s0020, SapurV1A.0176s0530, SapurV1A.0507s0180, SapurV1A.0194s0230, SapurV1A.0396s0080, SapurV1A.0821s0070, SapurV1A.1625s0020, SapurV1A.1338s0020, SapurV1A.0273s0190, SapurV1A.0633s0230, SapurV1A.2147s0020, SapurV1A.0398s0300, SapurV1A.0013s0350, SapurV1A.0010s0630, SapurV1A.0417s0120, SapurV1A.0301s0030, SapurV1A.0493s0290, SapurV1A.0327s0190, SapurV1A.0019s0760, SapurV1A.3084s0010, SapurV1A.0951s0070,
SapurV1A.0089s0360, SapurV1A.0535s0090, SapurV1A.0446s0160, SapurV1A.1375s0020, SapurV1A.0359s0080, SapurV1A.3019s0010, SapurV1A.0269s0240, SapurV1A.1676s0070, SapurV1A.0249s0080, SapurV1A.5385s0010, SapurV1A.0020s0440, SapurV1A.0183s0280, SapurV1A.1025s0020, SapurV1A.0011s0340, SapurV1A.0329s0110, SapurV1A.0127s0130, SapurV1A.0954s0090, SapurV1A.0803s0050, SapurV1A.0104s0270, SapurV1A.0818s0060, SapurV1A.1911s0040, SapurV1A.1911s0030, SapurV1A.1002s0030, SapurV1A.1094s0050, SapurV1A.0311s0080,
SapurV1A.0339s0020, SapurV1A.0243s0030, SapurV1A.0065s0340, SapurV1A.0115s0480, SapurV1A.2073s0010, SapurV1A.0543s0260, SapurV1A.0346s0050, SapurV1A.0981s0030, SapurV1A.1021s0050, SapurV1A.0184s0320, SapurV1A.0961s0070, SapurV1A.0024s0010, SapurV1A.0634s0170, SapurV1A.0188s0310, SapurV1A.7292s0010, SapurV1A.0835s0040, SapurV1A.0432s0040, SapurV1A.0089s0750, SapurV1A.0191s0020, SapurV1A.0010s0680, SapurV1A.2354s0060, SapurV1A.0134s0160, SapurV1A.0915s0050, SapurV1A.2256s0030, SapurV1A.0361s0100,
SapurV1A.0001s0500, SapurV1A.8227s0010, SapurV1A.0910s0030, SapurV1A.0188s0110, SapurV1A.0346s0020, SapurV1A.2754s0020, SapurV1A.0795s0070, SapurV1A.3194s0010, SapurV1A.0056s0750, SapurV1A.0179s0040, SapurV1A.2003s0050, SapurV1A.0348s0010, SapurV1A.0179s0300, SapurV1A.1862s0030, SapurV1A.0081s0720, SapurV1A.1887s0060, SapurV1A.0072s0130, SapurV1A.1737s0020, SapurV1A.0419s0270, SapurV1A.0276s0240, SapurV1A.0093s0350, SapurV1A.0829s0170, SapurV1A.0123s0090, SapurV1A.1446s0020, SapurV1A.0211s0200,
SapurV1A.0033s0180, SapurV1A.2314s0010, SapurV1A.1030s0010, SapurV1A.0837s0060, SapurV1A.2420s0010, SapurV1A.0027s0580, SapurV1A.3361s0010, SapurV1A.2197s0020, SapurV1A.1377s0100, SapurV1A.0933s0130, SapurV1A.3462s0010, SapurV1A.2069s0040, SapurV1A.0061s0280, SapurV1A.0056s0660, SapurV1A.1332s0030, SapurV1A.0091s0270, SapurV1A.0354s0340, SapurV1A.0060s0660, SapurV1A.0218s0150, SapurV1A.0734s0150, SapurV1A.0098s0310, SapurV1A.0841s0180, SapurV1A.0310s0040, SapurV1A.2265s0030, SapurV1A.1486s0080,
SapurV1A.1356s0010, SapurV1A.0202s0320, SapurV1A.3197s0010, SapurV1A.0053s0800, SapurV1A.0575s0020, SapurV1A.5124s0010, SapurV1A.0063s0370, SapurV1A.3053s0030, SapurV1A.0072s0430, SapurV1A.0831s0040, SapurV1A.0470s0220, SapurV1A.1328s0050, SapurV1A.0216s0180, SapurV1A.0020s0040, SapurV1A.0231s0100, SapurV1A.0206s0380, SapurV1A.0021s0810, SapurV1A.0014s0680, SapurV1A.0016s0130, SapurV1A.0090s0620, SapurV1A.0007s0440, SapurV1A.0093s0620, SapurV1A.0233s0250, SapurV1A.2810s0010, SapurV1A.0179s0240,
SapurV1A.0656s0200, SapurV1A.0081s0570, SapurV1A.6112s0010, SapurV1A.0357s0160, SapurV1A.6239s0010, SapurV1A.2067s0010, SapurV1A.0125s0120, SapurV1A.0649s0080, SapurV1A.0256s0230, SapurV1A.0120s0320, SapurV1A.0271s0020, SapurV1A.0024s0790, SapurV1A.0128s0170, SapurV1A.4810s0010, SapurV1A.0175s0160, SapurV1A.0022s0550, SapurV1A.1866s0020, SapurV1A.2841s0020, SapurV1A.0041s0350, SapurV1A.0529s0040, SapurV1A.0779s0190, SapurV1A.0188s0350, SapurV1A.0377s0140, SapurV1A.0153s0160, SapurV1A.0587s0010,
SapurV1A.0810s0190, SapurV1A.0393s0120, SapurV1A.0957s0020, SapurV1A.0794s0010, SapurV1A.0038s0670, SapurV1A.3359s0010, SapurV1A.0449s0290, SapurV1A.0164s0450, SapurV1A.0058s0270, SapurV1A.0167s0260, SapurV1A.0153s0420, SapurV1A.0273s0080, SapurV1A.6523s0010, SapurV1A.2735s0020, SapurV1A.0213s0330, SapurV1A.0411s0320, SapurV1A.0984s0100, SapurV1A.0182s0260, SapurV1A.1230s0050, SapurV1A.1107s0060, SapurV1A.0338s0270, SapurV1A.0203s0260, SapurV1A.1449s0030, SapurV1A.0907s0060, SapurV1A.0749s0020,
SapurV1A.3538s0020, SapurV1A.0667s0100, SapurV1A.0597s0020, SapurV1A.0047s0150, SapurV1A.1250s0010, SapurV1A.0235s0260, SapurV1A.0311s0060, SapurV1A.0291s0090, SapurV1A.0164s0020, SapurV1A.0163s0190, SapurV1A.0008s0730, SapurV1A.0236s0320, SapurV1A.0001s1970, SapurV1A.0182s0230, SapurV1A.1089s0050, SapurV1A.0003s0230, SapurV1A.0942s0090, SapurV1A.0674s0020, SapurV1A.0034s0490, SapurV1A.1238s0010, SapurV1A.0039s0310, SapurV1A.0182s0110, SapurV1A.0050s0430, SapurV1A.0307s0160, SapurV1A.0380s0110,
SapurV1A.3400s0020, SapurV1A.0031s0300, SapurV1A.0459s0240, SapurV1A.0773s0090, SapurV1A.1671s0070, SapurV1A.0418s0120, SapurV1A.1331s0040, SapurV1A.0073s0260, SapurV1A.0791s0130, SapurV1A.0145s0430, SapurV1A.0111s0230, SapurV1A.1092s0100, SapurV1A.0099s0200, SapurV1A.0150s0050, SapurV1A.0453s0010, SapurV1A.0053s0160, SapurV1A.4260s0020, SapurV1A.1599s0040, SapurV1A.1312s0040, SapurV1A.0869s0070, SapurV1A.0337s0020, SapurV1A.0219s0440, SapurV1A.0728s0220, SapurV1A.0698s0080, SapurV1A.0438s0040,
SapurV1A.1064s0120, SapurV1A.0023s1000, SapurV1A.4074s0010, SapurV1A.0033s0240, SapurV1A.0151s0380, SapurV1A.0143s0090, SapurV1A.0254s0030, SapurV1A.1285s0040, SapurV1A.0458s0270, SapurV1A.0082s0050, SapurV1A.0057s0470, SapurV1A.0768s0180, SapurV1A.0114s0340, SapurV1A.0125s0060, SapurV1A.0644s0050, SapurV1A.1124s0160, SapurV1A.0272s0180, SapurV1A.0963s0010, SapurV1A.0049s0400, SapurV1A.1501s0040, SapurV1A.2078s0020, SapurV1A.0937s0030, SapurV1A.0228s0260, SapurV1A.0415s0020, SapurV1A.0287s0110,
SapurV1A.0679s0070, SapurV1A.0248s0390, SapurV1A.0413s0010, SapurV1A.0614s0030, SapurV1A.1114s0070, SapurV1A.0495s0180, SapurV1A.0194s0070, SapurV1A.0521s0070, SapurV1A.4198s0010, SapurV1A.0534s0200, SapurV1A.0253s0130, SapurV1A.0338s0330, SapurV1A.0794s0140, SapurV1A.2125s0010, SapurV1A.0198s0140, SapurV1A.1275s0030, SapurV1A.0013s0960, SapurV1A.0598s0070, SapurV1A.3661s0010, SapurV1A.5879s0010, SapurV1A.0450s0080, SapurV1A.0662s0190, SapurV1A.0372s0050, SapurV1A.0379s0310, SapurV1A.0364s0080,
SapurV1A.0426s0070, SapurV1A.0403s0070, SapurV1A.0316s0010, SapurV1A.0164s0110, SapurV1A.0001s0310, SapurV1A.0353s0200, SapurV1A.0205s0210, SapurV1A.0401s0180, SapurV1A.0007s0090, SapurV1A.0165s0050, SapurV1A.0117s0160, SapurV1A.0222s0090, SapurV1A.1610s0030, SapurV1A.8548s0010, SapurV1A.0583s0040, SapurV1A.0290s0220, SapurV1A.0663s0020, SapurV1A.0016s0350, SapurV1A.1668s0050, SapurV1A.1122s0010, SapurV1A.0314s0120, SapurV1A.0003s0960, SapurV1A.4361s0010, SapurV1A.0606s0120, SapurV1A.1105s0060,
SapurV1A.0518s0010, SapurV1A.1853s0010, SapurV1A.0330s0040, SapurV1A.0168s0050, SapurV1A.1176s0140, SapurV1A.0083s0040, SapurV1A.0091s0170, SapurV1A.0035s0360, SapurV1A.0469s0010, SapurV1A.0222s0050, SapurV1A.0318s0070, SapurV1A.1549s0040, SapurV1A.0280s0160, SapurV1A.1086s0060, SapurV1A.0457s0150, SapurV1A.2429s0020, SapurV1A.0390s0240, SapurV1A.0043s0300, SapurV1A.0401s0170, SapurV1A.0856s0040, SapurV1A.0688s0010, SapurV1A.4508s0010, SapurV1A.0360s0200, SapurV1A.0174s0250, SapurV1A.0432s0120,
SapurV1A.0155s0040, SapurV1A.4001s0010, SapurV1A.0136s0460, SapurV1A.0043s0400, SapurV1A.0312s0060, SapurV1A.0560s0030, SapurV1A.8203s0010, SapurV1A.0182s0090, SapurV1A.0468s0340, SapurV1A.0024s0880, SapurV1A.0038s0890, SapurV1A.1096s0090, SapurV1A.1069s0030, SapurV1A.1139s0110, SapurV1A.1436s0040, SapurV1A.0310s0030, SapurV1A.0383s0070, SapurV1A.1212s0070, SapurV1A.0577s0050, SapurV1A.1238s0110, SapurV1A.0263s0150, SapurV1A.0139s0410, SapurV1A.0077s0370, SapurV1A.0096s0360, SapurV1A.0617s0060,
SapurV1A.0055s0360, SapurV1A.1342s0010, SapurV1A.1854s0050, SapurV1A.0508s0210, SapurV1A.0159s0260, SapurV1A.0635s0030, SapurV1A.0893s0010, SapurV1A.5743s0010, SapurV1A.0083s0020, SapurV1A.0043s0600, SapurV1A.3847s0010, SapurV1A.0460s0170, SapurV1A.1483s0040, SapurV1A.0043s0850, SapurV1A.2897s0020, SapurV1A.0361s0090, SapurV1A.0028s0720, SapurV1A.0086s0390, SapurV1A.1258s0110, SapurV1A.0951s0050, SapurV1A.0032s0330, SapurV1A.0019s0990, SapurV1A.0006s1220, SapurV1A.1041s0010, SapurV1A.0331s0210,
SapurV1A.0360s0170, SapurV1A.0695s0040, SapurV1A.0939s0090, SapurV1A.0634s0070, SapurV1A.1299s0060, SapurV1A.0006s0520, SapurV1A.0512s0130, SapurV1A.3672s0020, SapurV1A.0391s0040, SapurV1A.0447s0020, SapurV1A.0072s0450, SapurV1A.0953s0030, SapurV1A.3234s0010, SapurV1A.0015s0170, SapurV1A.0012s0780, SapurV1A.0580s0130, SapurV1A.0302s0110, SapurV1A.1170s0080, SapurV1A.1377s0010, SapurV1A.0699s0230, SapurV1A.0162s0330, SapurV1A.0011s0350, SapurV1A.0741s0020, SapurV1A.8546s0010, SapurV1A.0329s0010,
SapurV1A.0048s0120, SapurV1A.0255s0240, SapurV1A.0270s0090, SapurV1A.0125s0150, SapurV1A.4144s0010, SapurV1A.1818s0040, SapurV1A.3303s0020, SapurV1A.0295s0130, SapurV1A.0016s0760, SapurV1A.0104s0200, SapurV1A.0003s0120, SapurV1A.0012s0210, SapurV1A.0186s0580, SapurV1A.0764s0020, SapurV1A.0470s0240, SapurV1A.0262s0150, SapurV1A.3281s0020, SapurV1A.0012s0580, SapurV1A.0149s0160, SapurV1A.0021s0870, SapurV1A.2497s0010, SapurV1A.1574s0020, SapurV1A.0035s0420, SapurV1A.0079s0240, SapurV1A.3340s0010,
SapurV1A.0937s0100, SapurV1A.0789s0070, SapurV1A.0403s0020, SapurV1A.0023s0800, SapurV1A.0214s0220, SapurV1A.0528s0030, SapurV1A.0008s0720, SapurV1A.0268s0160, SapurV1A.0253s0380, SapurV1A.0294s0360, SapurV1A.0119s0330, SapurV1A.0764s0120, SapurV1A.0510s0200, SapurV1A.0020s0430, SapurV1A.0498s0220, SapurV1A.1412s0140, SapurV1A.0706s0120, SapurV1A.6111s0010, SapurV1A.2266s0010, SapurV1A.1095s0020, SapurV1A.0004s0590, SapurV1A.2184s0020, SapurV1A.1850s0040, SapurV1A.0053s0320, SapurV1A.0044s0400,
SapurV1A.0196s0310, SapurV1A.0697s0110, SapurV1A.0810s0120, SapurV1A.1585s0030, SapurV1A.0003s0930, SapurV1A.0150s0140, SapurV1A.0805s0070, SapurV1A.0300s0070, SapurV1A.0685s0040, SapurV1A.0345s0120, SapurV1A.0425s0040, SapurV1A.0392s0170, SapurV1A.0095s0040, SapurV1A.1519s0050, SapurV1A.0427s0080, SapurV1A.6406s0010, SapurV1A.1067s0030, SapurV1A.0130s0270, SapurV1A.0029s0700, SapurV1A.1357s0090, SapurV1A.0690s0160, SapurV1A.0494s0120, SapurV1A.0035s0300, SapurV1A.1249s0100, SapurV1A.0082s0280,
SapurV1A.0482s0090, SapurV1A.0360s0190, SapurV1A.0083s0280, SapurV1A.2919s0040, SapurV1A.1720s0030, SapurV1A.0106s0090, SapurV1A.1685s0020, SapurV1A.0347s0200, SapurV1A.2746s0020, SapurV1A.0030s0230, SapurV1A.1191s0050, SapurV1A.0171s0100, SapurV1A.0174s0090, SapurV1A.0003s0700, SapurV1A.0397s0230, SapurV1A.0552s0050, SapurV1A.0803s0010, SapurV1A.4733s0010, SapurV1A.0059s0400, SapurV1A.7810s0010, SapurV1A.1073s0040, SapurV1A.0781s0090, SapurV1A.0361s0250, SapurV1A.1326s0060, SapurV1A.1155s0080,
SapurV1A.0029s0550, SapurV1A.7293s0010, SapurV1A.4441s0010, SapurV1A.0044s0030, SapurV1A.0102s0450, SapurV1A.0160s0030, SapurV1A.0073s0420, SapurV1A.0057s0300, SapurV1A.0545s0080, SapurV1A.0846s0090, SapurV1A.0117s0490, SapurV1A.0025s0020, SapurV1A.0009s1140, SapurV1A.2696s0010, SapurV1A.0005s1180, SapurV1A.0749s0050, SapurV1A.0790s0080, SapurV1A.0943s0050, SapurV1A.0607s0230, SapurV1A.0218s0480, SapurV1A.1962s0010, SapurV1A.0811s0060, SapurV1A.0001s0990, SapurV1A.0058s0700, SapurV1A.0023s0910,
SapurV1A.0008s1050, SapurV1A.0448s0060, SapurV1A.0024s0630, SapurV1A.0467s0010, SapurV1A.0024s0620, SapurV1A.0201s0040, SapurV1A.0009s0950, SapurV1A.0184s0390, SapurV1A.0163s0320, SapurV1A.0825s0050, SapurV1A.3155s0030, SapurV1A.0223s0190, SapurV1A.0124s0160, SapurV1A.0040s0350, SapurV1A.1301s0050, SapurV1A.0937s0040, SapurV1A.1225s0040, SapurV1A.0881s0120, SapurV1A.0042s0780, SapurV1A.3176s0010, SapurV1A.0064s0360, SapurV1A.1582s0010, SapurV1A.1900s0020, SapurV1A.0192s0250, SapurV1A.0636s0150,
SapurV1A.0351s0010, SapurV1A.0340s0250, SapurV1A.0035s0060, SapurV1A.0124s0430, SapurV1A.0468s0140, SapurV1A.0733s0100, SapurV1A.1243s0020, SapurV1A.1026s0020, SapurV1A.0292s0010, SapurV1A.0065s0270, SapurV1A.0005s0740, SapurV1A.0302s0310, SapurV1A.0984s0070, SapurV1A.0054s0140, SapurV1A.0498s0200, SapurV1A.0395s0130, SapurV1A.0246s0110, SapurV1A.0630s0020, SapurV1A.0354s0260, SapurV1A.0134s0210, SapurV1A.0282s0040, SapurV1A.1011s0050, SapurV1A.0414s0020, SapurV1A.0040s0570, SapurV1A.0188s0130,
SapurV1A.0149s0560, SapurV1A.0844s0060, SapurV1A.0405s0090, SapurV1A.0437s0080, SapurV1A.1813s0010, SapurV1A.0431s0130, SapurV1A.0334s0110, SapurV1A.0027s0980, SapurV1A.1578s0020, SapurV1A.0176s0370, SapurV1A.1134s0010, SapurV1A.0696s0060, SapurV1A.0192s0360, SapurV1A.0021s0540, SapurV1A.1003s0060, SapurV1A.1459s0050, SapurV1A.8654s0010, SapurV1A.0218s0020, SapurV1A.0194s0290, SapurV1A.0041s0740, SapurV1A.0100s0250, SapurV1A.1959s0010, SapurV1A.0021s0350, SapurV1A.0005s0590, SapurV1A.0264s0300,
SapurV1A.0186s0220, SapurV1A.0916s0080, SapurV1A.2855s0020, SapurV1A.0010s0640, SapurV1A.1023s0150, SapurV1A.0576s0090, SapurV1A.0005s1290, SapurV1A.4468s0010, SapurV1A.0281s0070, SapurV1A.0007s0040, SapurV1A.0191s0030, SapurV1A.0910s0150, SapurV1A.1355s0070, SapurV1A.0293s0160, SapurV1A.4879s0010, SapurV1A.0202s0210, SapurV1A.0023s0920, SapurV1A.0441s0080, SapurV1A.3295s0020, SapurV1A.0040s0430, SapurV1A.0010s1250, SapurV1A.0018s0320, SapurV1A.0268s0200, SapurV1A.0751s0180, SapurV1A.4893s0010,
SapurV1A.0040s0460, SapurV1A.0001s2270, SapurV1A.0114s0590, SapurV1A.0575s0050, SapurV1A.0210s0130, SapurV1A.0690s0210, SapurV1A.0760s0010, SapurV1A.0010s1130, SapurV1A.0722s0200, SapurV1A.1105s0130, SapurV1A.4836s0010, SapurV1A.0644s0020, SapurV1A.5138s0010, SapurV1A.0630s0080, SapurV1A.0390s0300, SapurV1A.0649s0050, SapurV1A.1413s0040, SapurV1A.0089s0410, SapurV1A.0038s0820, SapurV1A.0524s0030, SapurV1A.0142s0090, SapurV1A.0277s0170, SapurV1A.0010s0760, SapurV1A.4644s0010, SapurV1A.2080s0020,
SapurV1A.0137s0200, SapurV1A.0019s0360, SapurV1A.0029s0200, SapurV1A.0478s0210, SapurV1A.0019s1110, SapurV1A.0158s0510, SapurV1A.0293s0050, SapurV1A.3083s0010, SapurV1A.0028s0730, SapurV1A.0928s0080, SapurV1A.0375s0260, SapurV1A.0058s0250, SapurV1A.0126s0030, SapurV1A.0245s0170, SapurV1A.0049s0020, SapurV1A.0515s0010, SapurV1A.2600s0010, SapurV1A.2539s0020, SapurV1A.0095s0550, SapurV1A.0130s0250, SapurV1A.2117s0050, SapurV1A.0260s0300, SapurV1A.1399s0010, SapurV1A.1142s0050, SapurV1A.0365s0170,
SapurV1A.0036s0870, SapurV1A.1221s0110, SapurV1A.0387s0180, SapurV1A.0430s0140, SapurV1A.1127s0060, SapurV1A.0925s0060, SapurV1A.0420s0320, SapurV1A.1836s0070, SapurV1A.0062s0250, SapurV1A.0377s0160, SapurV1A.0124s0190, SapurV1A.0386s0160, SapurV1A.1105s0100, SapurV1A.0805s0130, SapurV1A.0317s0070, SapurV1A.0463s0140, SapurV1A.0013s1040, SapurV1A.0436s0140, SapurV1A.0691s0070, SapurV1A.0817s0070, SapurV1A.0272s0090, SapurV1A.0053s0850, SapurV1A.0289s0210, SapurV1A.0693s0100, SapurV1A.0425s0190,
SapurV1A.1578s0060, SapurV1A.0659s0120, SapurV1A.1449s0060, SapurV1A.0730s0150, SapurV1A.0442s0080, SapurV1A.0690s0050, SapurV1A.0159s0250, SapurV1A.0129s0520, SapurV1A.0287s0100, SapurV1A.0344s0310, SapurV1A.0641s0140, SapurV1A.0576s0040, SapurV1A.1486s0030, SapurV1A.6405s0010, SapurV1A.0096s0160, SapurV1A.1573s0060, SapurV1A.0067s0310, SapurV1A.0013s0390, SapurV1A.0338s0180, SapurV1A.1887s0010, SapurV1A.0643s0210, SapurV1A.0074s0150, SapurV1A.0216s0360, SapurV1A.0557s0240, SapurV1A.1535s0050,
SapurV1A.1128s0060, SapurV1A.0058s0470, SapurV1A.0459s0120, SapurV1A.0079s0250, SapurV1A.0341s0060, SapurV1A.0006s1580, SapurV1A.1120s0010, SapurV1A.1047s0030, SapurV1A.1143s0010, SapurV1A.0593s0140, SapurV1A.0977s0050, SapurV1A.0920s0210, SapurV1A.0869s0050, SapurV1A.0304s0140, SapurV1A.0071s0340, SapurV1A.0368s0180, SapurV1A.0053s0840, SapurV1A.0089s0600, SapurV1A.0394s0260, SapurV1A.0278s0090, SapurV1A.0971s0010, SapurV1A.0537s0170, SapurV1A.1385s0040, SapurV1A.2332s0040, SapurV1A.0829s0020,
SapurV1A.0896s0010, SapurV1A.0008s0020, SapurV1A.0140s0070, SapurV1A.1878s0020, SapurV1A.0058s0430, SapurV1A.0307s0040, SapurV1A.1310s0030, SapurV1A.0294s0120, SapurV1A.1210s0090, SapurV1A.0264s0450, SapurV1A.0352s0080, SapurV1A.0066s0230, SapurV1A.0010s0970, SapurV1A.0596s0150, SapurV1A.2415s0040, SapurV1A.0289s0330, SapurV1A.1382s0020, SapurV1A.0493s0270, SapurV1A.2815s0020, SapurV1A.0585s0080, SapurV1A.0093s0290, SapurV1A.1195s0090, SapurV1A.1551s0040, SapurV1A.2000s0010, SapurV1A.0316s0160,
SapurV1A.0165s0180, SapurV1A.0697s0040, SapurV1A.6704s0010, SapurV1A.0453s0170, SapurV1A.0832s0200, SapurV1A.0284s0050, SapurV1A.0797s0130, SapurV1A.0412s0140, SapurV1A.0229s0040, SapurV1A.0130s0430, SapurV1A.0017s0810, SapurV1A.1023s0060, SapurV1A.1295s0030, SapurV1A.4544s0010, SapurV1A.0003s0290, SapurV1A.0415s0150, SapurV1A.0008s0580, SapurV1A.0404s0060, SapurV1A.2217s0030, SapurV1A.5214s0020, SapurV1A.1357s0070, SapurV1A.1968s0060, SapurV1A.0081s0390, SapurV1A.0125s0560, SapurV1A.8765s0010,
SapurV1A.1781s0040, SapurV1A.0388s0220, SapurV1A.0305s0070, SapurV1A.0051s0160, SapurV1A.0094s0620, SapurV1A.0044s0590, SapurV1A.0147s0290, SapurV1A.0010s0790, SapurV1A.0086s0180, SapurV1A.0063s0550, SapurV1A.2841s0030, SapurV1A.0466s0140, SapurV1A.0162s0230, SapurV1A.0152s0560, SapurV1A.0167s0390, SapurV1A.0399s0150, SapurV1A.0149s0340, SapurV1A.0045s0020, SapurV1A.0487s0190, SapurV1A.2641s0010, SapurV1A.0185s0320, SapurV1A.0845s0160, SapurV1A.1211s0080, SapurV1A.0092s0360, SapurV1A.0675s0140,
SapurV1A.0002s0360, SapurV1A.1081s0110, SapurV1A.0470s0280, SapurV1A.0059s0270, SapurV1A.2697s0020, SapurV1A.0057s0370, SapurV1A.0023s0100, SapurV1A.2003s0070, SapurV1A.0256s0070, SapurV1A.0055s0430, SapurV1A.0006s1000, SapurV1A.0225s0020, SapurV1A.0072s0700, SapurV1A.0019s1010, SapurV1A.0390s0100, SapurV1A.0270s0120, SapurV1A.0231s0160, SapurV1A.0370s0110, SapurV1A.0730s0080, SapurV1A.0021s0880, SapurV1A.0262s0390, SapurV1A.0128s0230, SapurV1A.0094s0510, SapurV1A.0875s0010, SapurV1A.4668s0020,
SapurV1A.0762s0100, SapurV1A.0042s0390, SapurV1A.0980s0030, SapurV1A.0795s0100, SapurV1A.0648s0130, SapurV1A.1401s0040, SapurV1A.0472s0180, SapurV1A.0266s0160, SapurV1A.0028s0100, SapurV1A.2537s0020, SapurV1A.0835s0130, SapurV1A.0727s0050, SapurV1A.0180s0340, SapurV1A.0006s1600, SapurV1A.1406s0010, SapurV1A.1034s0040, SapurV1A.0001s1680, SapurV1A.0204s0080, SapurV1A.0402s0190, SapurV1A.4547s0010, SapurV1A.0417s0250, SapurV1A.0068s0520, SapurV1A.0305s0130, SapurV1A.1469s0040, SapurV1A.0463s0010,
SapurV1A.0036s0660, SapurV1A.1121s0050, SapurV1A.0658s0010, SapurV1A.0826s0020, SapurV1A.0153s0450, SapurV1A.0073s0310, SapurV1A.1875s0020, SapurV1A.0003s0200, SapurV1A.0440s0070

Regulon: SapurV1A.0011s0490 targets
